Pathway: Pentose phosphate pathway - Dyella thiooxydans
KEGG pathway dtx00030
Organism: Dyella thiooxydans (Prokaryotes > Bacteria > other Gammaproteobacteria > Dyella)
Projected from a reference pathway through KEGG orthologs, so not all of it need apply to this organism.
Class: Metabolism > Carbohydrate metabolism

Pentose phosphate pathway (Pentose phosphate cycle) (module M00004, complete in this genome):
1) beta-D-Glucose 6-phosphate => D-Glucono-1,5-lactone 6-phosphate. beta-D-Glucose 6-phosphate + NADP+ <=> D-Glucono-1,5-lactone 6-phosphate + NADPH + H+ (R02736, EC 1.1.1.363, 1.1.1.49). Catalysed by glucose-6-phosphate 1-dehydrogenase: ATSB10_00690, ATSB10_28410. Alternatively: beta-D-Glucose 6-phosphate + NAD+ <=> D-Glucono-1,5-lactone 6-phosphate + NADH + H+ (R10907, EC 1.1.1.363). Catalysed by glucose-6-phosphate 1-dehydrogenase: ATSB10_00690, ATSB10_28410.
2) D-Glucono-1,5-lactone 6-phosphate => 6-Phospho-D-gluconate. D-Glucono-1,5-lactone 6-phosphate + H2O <=> 6-Phospho-D-gluconate (R02035, EC 3.1.1.31). Catalysed by 6-phosphogluconolactonase: ATSB10_28400.
3) 6-Phospho-D-gluconate => D-Ribulose 5-phosphate. 6-Phospho-D-gluconate + NADP+ <=> D-Ribulose 5-phosphate + CO2 + NADPH + H+ (R01528, EC 1.1.1.44). Catalysed by 6-phosphogluconate dehydrogenase: ATSB10_00750, ATSB10_26240. Alternatively: 6-Phospho-D-gluconate + NAD+ <=> D-Ribulose 5-phosphate + CO2 + NADH + H+ (R10221, EC 1.1.1.343). Catalysed by 6-phosphogluconate dehydrogenase: ATSB10_00750, ATSB10_26240.
4) D-Ribulose 5-phosphate <=> D-Xylulose 5-phosphate (R01529, EC 5.1.3.1). Catalysed by ribulose-phosphate 3-epimerase: ATSB10_24560.
5) From the product of step 3: D-Ribulose 5-phosphate <=> D-Ribose 5-phosphate. D-Ribose 5-phosphate <=> D-Ribulose 5-phosphate (R01056, EC 5.3.1.6). Catalysed by ribose 5-phosphate isomerase A: ATSB10_24320.
6) D-Ribose 5-phosphate + D-Xylulose 5-phosphate <=> Sedoheptulose 7-phosphate + D-Glyceraldehyde 3-phosphate. Sedoheptulose 7-phosphate + D-Glyceraldehyde 3-phosphate <=> D-Ribose 5-phosphate + D-Xylulose 5-phosphate (R01641, EC 2.2.1.1). Catalysed by transketolase: ATSB10_35880.
7) Sedoheptulose 7-phosphate + D-Glyceraldehyde 3-phosphate <=> D-Erythrose 4-phosphate + D-Fructose 6-phosphate (R08575, EC 2.2.1.2). Catalysed by transaldolase: ATSB10_25230.
8) D-Erythrose 4-phosphate + D-Xylulose 5-phosphate <=> D-Fructose 6-phosphate + D-Glyceraldehyde 3-phosphate. D-Fructose 6-phosphate + D-Glyceraldehyde 3-phosphate <=> D-Erythrose 4-phosphate + D-Xylulose 5-phosphate (R01067, EC 2.2.1.1). Catalysed by transketolase: ATSB10_35880.
9) D-Fructose 6-phosphate <=> alpha-D-Glucose 6-phosphate. alpha-D-Glucose 6-phosphate <=> D-Fructose 6-phosphate (R13199, EC 5.3.1.9). Catalysed by glucose-6-phosphate isomerase: ATSB10_00700.
10) alpha-D-Glucose 6-phosphate <=> beta-D-Glucose 6-phosphate (R02739, EC 5.3.1.9). Catalysed by glucose-6-phosphate isomerase: ATSB10_00700.

Entner-Doudoroff pathway, glucose-6P => glyceraldehyde-3P + pyruvate (module M00008, complete in this genome):
1) beta-D-Glucose 6-phosphate => D-Glucono-1,5-lactone 6-phosphate. Reaction R02736 (ATSB10_00690, ATSB10_28410), as in step 1 of module M00004.
2) D-Glucono-1,5-lactone 6-phosphate => 6-Phospho-D-gluconate. Reaction R02035 (ATSB10_28400), as in step 2 of module M00004.
3) 6-Phospho-D-gluconate => 2-Dehydro-3-deoxy-6-phospho-D-gluconate. 6-Phospho-D-gluconate <=> 2-Dehydro-3-deoxy-6-phospho-D-gluconate + H2O (R02036, EC 4.2.1.12). Catalysed by phosphogluconate dehydratase: ATSB10_28390.
4) 2-Dehydro-3-deoxy-6-phospho-D-gluconate <=> D-Glyceraldehyde 3-phosphate + Pyruvate (R05605, EC 4.1.2.14). Catalysed by 2-dehydro-3-deoxyphosphogluconate aldolase / (4S)-4-hydroxy-2-oxoglutarate aldolase: ATSB10_28380.

Further reactions:
* D-Fructose 6-phosphate => D-Fructose 1,6-bisphosphate. ATP + D-Fructose 6-phosphate <=> ADP + D-Fructose 1,6-bisphosphate (R00756, EC 2.7.1.11). Catalysed by ATP-dependent phosphofructokinase / diphosphate-dependent phosphofructokinase: ATSB10_34140.
* D-Fructose 1,6-bisphosphate <=> D-Glyceraldehyde 3-phosphate. D-Fructose 1,6-bisphosphate <=> Glycerone phosphate + D-Glyceraldehyde 3-phosphate (R01068, EC 4.1.2.13). Catalysed by fructose-bisphosphate aldolase, class I: ATSB10_35850.
* D-Ribose 5-phosphate <=> 5-Phospho-alpha-D-ribose 1-diphosphate. ATP + D-Ribose 5-phosphate <=> AMP + 5-Phospho-alpha-D-ribose 1-diphosphate (R01049, EC 2.7.6.1). Catalysed by ribose-phosphate pyrophosphokinase: ATSB10_19550.
* D-Xylulose 5-phosphate => D-Glyceraldehyde 3-phosphate. D-Xylulose 5-phosphate + Orthophosphate <=> Acetyl phosphate + D-Glyceraldehyde 3-phosphate + H2O (R01621, EC 4.1.2.9). Catalysed by xylulose-5-phosphate/fructose-6-phosphate phosphoketolase: ATSB10_09350.
* D-Fructose 6-phosphate <=> D-Fructose 1,6-bisphosphate. Diphosphate + D-Fructose 6-phosphate <=> Orthophosphate + D-Fructose 1,6-bisphosphate (R00764, EC 2.7.1.90). Catalysed by ATP-dependent phosphofructokinase / diphosphate-dependent phosphofructokinase: ATSB10_34140.
* D-Fructose 1,6-bisphosphate => D-Fructose 6-phosphate. D-Fructose 1,6-bisphosphate + H2O <=> D-Fructose 6-phosphate + Orthophosphate (R00762, EC 3.1.3.11). Catalysed by fructose-1,6-bisphosphatase I: ATSB10_29570.
* alpha-D-Glucose 6-phosphate <=> beta-D-Fructose 6-phosphate (R02740, EC 5.3.1.9). Catalysed by glucose-6-phosphate isomerase: ATSB10_00700.
* D-Gluconic acid => 6-Phospho-D-gluconate. ATP + D-Gluconic acid <=> ADP + 6-Phospho-D-gluconate (R01737, EC 2.7.1.12). Catalysed by gluconokinase: ATSB10_28910.
* D-Gluconic acid <=> 2-Keto-D-gluconic acid. D-Gluconic acid + NADP+ <=> 2-Keto-D-gluconic acid + NADPH + H+ (R01739, EC 1.1.1.215). Catalysed by glyoxylate/hydroxypyruvate/2-ketogluconate reductase: ATSB10_03320.
* D-Ribose <=> D-Ribose 5-phosphate. ATP + D-Ribose <=> ADP + D-Ribose 5-phosphate (R01051, EC 2.7.1.15). Catalysed by ribokinase: ATSB10_29240.
* alpha-D-Ribose 1-phosphate <=> D-Ribose 5-phosphate (R01057, EC 5.4.2.2). Catalysed by phosphoglucomutase: ATSB10_00710; phosphomannomutase / phosphoglucomutase: ATSB10_30710, ATSB10_36130.
* beta-D-Glucose <=> D-Glucono-1,5-lactone. beta-D-Glucose + NAD+ <=> D-Glucono-1,5-lactone + NADH + H+ (R01520, EC 1.1.1.47). Catalysed by glucose 1-dehydrogenase: ATSB10_31010.
* beta-D-Glucose <=> D-Glucono-1,5-lactone. beta-D-Glucose + NADP+ <=> D-Glucono-1,5-lactone + NADPH + H+ (R01521, EC 1.1.1.47). Catalysed by glucose 1-dehydrogenase: ATSB10_31010.
* Deoxyribose <=> 2-Deoxy-D-ribose 5-phosphate. 2-Deoxy-D-ribose 5-phosphate + ADP <=> Deoxyribose + ATP (R02750, EC 2.7.1.15). Catalysed by ribokinase: ATSB10_29240.
* D-Glucose => D-Glucono-1,5-lactone. D-Glucose + Ubiquinone <=> D-Glucono-1,5-lactone + Ubiquinol (R06620, EC 1.1.5.2). Catalysed by quinoprotein glucose dehydrogenase: ATSB10_10580.

Modules complete in this genome:
* Pentose phosphate pathway (Pentose phosphate cycle) (M00004)
* PRPP biosynthesis, ribose-5P => PRPP (M00005)
* Pentose phosphate pathway, oxidative phase, glucose-6P => ribulose-5P (M00006)
* Pentose phosphate pathway, non-oxidative phase, fructose-6P => ribose-5P (M00007)
* Entner-Doudoroff pathway, glucose-6P => glyceraldehyde-3P + pyruvate (M00008)
